One subsystem of Path2Models BMID000000140883, a genome-scale metabolic model of Methanopyrus kandleri (strain AV19 / DSM 6324 / JCM 9639 / NBRC 100938): 10 reactions and 7 genes.
The model assigns no subsystems; reactions are grouped by the KEGG pathway of their KEGG reaction, so a group may be only a fragment of its pathway. Arrows are two-way because the pipeline did not curate directions.

1. acetyl-CoA:acetoacetyl-CoA C-acetyltransferase (thioester-hydrolysing, carboxymethyl-forming), EC 2.3.3.10, 4.1.3.5
   H(+) + CoA + (3S)-3-hydroxy-3-methylglutaryl-CoA(5-) <-> acetoacetyl-CoA(4-) + H2O + acetyl-CoA(4-)  (intracellular)
   Genes: MK_RS07380

2. Acetyl-CoA:acetyl-CoA C-acetyltransferase, EC 2.3.1.16, 2.3.1.9
   CoA + acetoacetyl-CoA(4-) <-> 2 acetyl-CoA(4-)  (intracellular)
   Genes: MK_RS07375

3. ATP:(R)-mevalonate 5-phosphotransferase, EC 2.7.1.36
   H(+) + (R)-5-phosphonatomevalonate(3-) + ADP <-> ATP + (R)-mevalonate  (intracellular)
   Genes: mvk

4. (R)-Mevalonate:NADP+ oxidoreductase (CoA acylating), EC 1.1.1.34
   2 H(+) + (3S)-3-hydroxy-3-methylglutaryl-CoA(5-) + 2 NADPH <-> CoA + (R)-mevalonate + 2 NADP(+)  (intracellular)
   Genes: hmgA

5. (R)-Mevalonate:NAD+ oxidoreductase (CoA-acetylating), EC 1.1.1.88
   2 H(+) + 2 NADH(2-) + (3S)-3-hydroxy-3-methylglutaryl-CoA(5-) <-> CoA + (R)-mevalonate + 2 NAD(+)  (intracellular)
   Genes: hmgA

6. Isopentenyl-diphosphate delta3-delta2-isomerase, EC 5.3.3.2
   Dimethylallyl diphosphate <-> Isopentenyl diphosphate  (intracellular)
   Genes: fni

7. GPPSYN-RXN, EC 2.5.1.1, 2.5.1.10, 2.5.1.29
   Dimethylallyl diphosphate + Isopentenyl diphosphate <-> Geranyl diphosphate + diphosphate(3-)  (intracellular)
   Genes: idsA

8. Geranyl-diphosphate:isopentenyl-diphosphate geranyltrans-transferase, EC 2.5.1.1, 2.5.1.10, 2.5.1.29
   Geranyl diphosphate + Isopentenyl diphosphate <-> diphosphate(3-) + Farnesyl diphosphate  (intracellular)
   Genes: idsA

9. trans,trans-Farnesyl-diphosphate:isopentenyl-diphosphate farnesyltranstransferase, EC 2.5.1.29
   Farnesyl diphosphate + Isopentenyl diphosphate <-> diphosphate(3-) + Geranylgeranyl diphosphate  (intracellular)
   Genes: idsA

10. geranylgeranyl-diphosphate:isopentenyl-diphosphate cistransferase (adding 7 isopentenyl units), EC 2.5.1.89
   H(+) + Geranylgeranyl diphosphate + 7 Isopentenyl diphosphate <-> 7 diphosphate(3-) + tritrans,heptacis-undecaprenyl diphosphate  (intracellular)
   Genes: uppS

Genes: MK_RS07375, MK_RS07380, mvk, hmgA, fni, idsA, uppS

Subsystem: Terpenoid backbone biosynthesis